Biotin biosynthesis in Roseivirga misakiensis

Class: Cofactor biosynthesis. Proteins placed by automatic annotation (unreviewed entries).

Sub-pathway: 7,8-diaminononanoate from 8-amino-7-oxononanoate (SAM route)
Step 1 of 1: adenosylmethionine--8-amino-7-oxononanoate transaminase (EC 2.6.1.62). Genes: bioA (BFP71_09170, A0A1E5SKS4)
  (8S)-8-amino-7-oxononanoate + S-adenosyl-L-methionine = S-adenosyl-4-methylsulfanyl-2-oxobutanoate + (7R,8S)-7,8-diammoniononanoate [RHEA:16861]

Sub-pathway: biotin from 7,8-diaminononanoate
Step 1 of 2: dethiobiotin synthase (EC 6.3.3.3). Genes: bioD (BFP71_09165, A0A1E5SKS3)
  (7R,8S)-7,8-diammoniononanoate + CO2 + ATP = (4R,5S)-dethiobiotin + ADP + phosphate + 3 H(+) [RHEA:15805]
Step 2 of 2: biotin synthase (EC 2.8.1.6). Genes: bioB (BFP71_00640, A0A1E5T4L4)
  (4R,5S)-dethiobiotin + (sulfur carrier)-SH + 2 reduced [2Fe-2S]-[ferredoxin] + 2 S-adenosyl-L-methionine = (sulfur carrier)-H + biotin + 2 5'-deoxyadenosine + 2 L-methionine + 2 oxidized [2Fe-2S]-[ferredoxin] [RHEA:22060]
